# Mycolic acid biosynthesis - Thiomicrospira microaerophila
KEGG pathway tmh00074
Organism: Thiomicrospira microaerophila (Prokaryotes > Bacteria > other Gammaproteobacteria > Thiomicrospira)
Projected from a reference pathway through KEGG orthologs, so not all of it need apply to this organism.
Class: Metabolism > Lipid metabolism

## Reactions
* Malonyl-CoA + Acyl-carrier protein => Malonyl-[acyl-carrier protein]. Malonyl-CoA + Acyl-carrier protein <=> CoA + Malonyl-[acyl-carrier protein] (R01626, EC 2.3.1.39). Catalysed by [acyl-carrier-protein] S-malonyltransferase: fabD (JX580_02465).
* Apo-[acyl-carrier protein] => Acyl-carrier protein. CoA + Apo-[acyl-carrier protein] <=> Adenosine 3',5'-bisphosphate + Acyl-carrier protein (R01625, EC 2.7.8.7). Catalysed by holo-[acyl-carrier protein] synthase: JX580_04910.

## Other genes on the map
* acpP (JX580_02475): acyl carrier protein [K02078]
